Protoporphyrin-IX biosynthesis in Chryseobacterium oleae

Class: Porphyrin-containing compound metabolism. Proteins placed by automatic annotation (unreviewed entries).

Sub-pathway: 5-aminolevulinate from L-glutamyl-tRNA(Glu)
Step 1 of 2: glutamyl-tRNA reductase (EC 1.2.1.70). Genes: hemA (SAMN05421594_3657, A0A1I5ARZ4)
  (S)-4-amino-5-oxopentanoate + tRNA(Glu) + NADP(+) = L-glutamyl-tRNA(Glu) + NADPH + H(+) [RHEA:12344]
Step 2 of 2: glutamate-1-semialdehyde 2,1-aminomutase (EC 5.4.3.8). Genes: hemL (SAMN05421594_0970, A0A1I4W7V5)
  (S)-4-amino-5-oxopentanoate = 5-aminolevulinate [RHEA:14265]

Sub-pathway: coproporphyrinogen-III from 5-aminolevulinate
Step 1 of 4: porphobilinogen synthase (EC 4.2.1.24). Genes: SAMN05421594_1111 (A0A1I4WCZ7)
  2 5-aminolevulinate = porphobilinogen + 2 H2O + H(+) [RHEA:24064]
Step 4 of 4: uroporphyrinogen decarboxylase (EC 4.1.1.37). Genes: hemE (SAMN05421594_3662, A0A1I5ASC1)
  uroporphyrinogen III + 4 H(+) = coproporphyrinogen III + 4 CO2 [RHEA:19865]

Sub-pathway: protoporphyrinogen-IX from coproporphyrinogen-III (AdoMet route)
Step 1 of 1: coproporphyrinogen dehydrogenase (EC 1.3.98.3). Genes: SAMN05421594_4111 (A0A1I5BPY5)
  coproporphyrinogen III + 2 S-adenosyl-L-methionine = protoporphyrinogen IX + 2 5'-deoxyadenosine + 2 L-methionine + 2 CO2 [RHEA:15425]

Sub-pathway: protoporphyrin-IX from protoporphyrinogen-IX
Step 1 of 1. Genes: SAMN05421594_2024 (A0A1I4XRZ0)
  protoporphyrinogen IX + 3 A = protoporphyrin IX + 3 AH2 [RHEA:62000]
